Chromatin organisation > DNA methylation > RNA-directed DNA methylation (RdDM) pathway > auxiliary factor (MORC)
Chenopodium quinoa, MapMan bin assignment (MapMan store resource 546)

Identifier: 12.5.1.2
Parent bin: Chromatin organisation > DNA methylation > RNA-directed DNA methylation (RdDM) pathway

Genes assigned to this bin (15):
- aur62005667-ra
- aur62038832-ra
- aur62043866-ra
- aur62008186-ra
- aur62008187-ra
- aur62028886-ra
- aur62028766-ra
- aur62027954-ra
- aur62008188-ra
- aur62028768-ra
- aur62029563-ra
- aur62004120-ra
- aur62028767-ra
- aur62016578-ra
- aur62007634-ra
